Pathway: Cationic antimicrobial peptide (CAMP) resistance - Candidatus Protochlamydia amoebophila
KEGG pathway pcu01503
Organism: Candidatus Protochlamydia amoebophila (Prokaryotes > Bacteria > Chlamydiota > Protochlamydia)
Projected from a reference pathway through KEGG orthologs, so not all of it need apply to this organism.
Class: Human Diseases > Drug resistance: antimicrobial

Interactions and regulation (reference wiring, genes placed by orthology)
- Key: -> activation, -| inhibition, => induced expression, =| repressed expression, --- binding, -+- dissociation, ..> indirect effect, -/- lost interaction, ... state change.
- PC_RS02635 [acrA]/PC_RS03035 [acrA] --- PC_RS02640 [acrB]/PC_RS03030 [acrB]
- the complex of PC_RS02635 [acrA]/PC_RS03035 [acrA] + PC_RS02640 [acrB]/PC_RS03030 [acrB] --- PC_RS03040 [tolC]
- PC_RS01975 [lpxA] -> KDO2-lipid A

Genes
- PC_RS01525: unnamed protein product [K01448; EC 3.5.1.28]
- PC_RS06215: unnamed protein product [K04771; EC 3.4.21.107]
- PC_RS02635: unnamed protein product [K03585]
- PC_RS03035: unnamed protein product [K03585]
- PC_RS02640: unnamed protein product [K18138]
- PC_RS03030: unnamed protein product [K18138]
- PC_RS03040: unnamed protein product [K12340]
- PC_RS01975: unnamed protein product [K00677; EC 2.3.1.129]
